Riboflavin biosynthesis in Allorhodopirellula heiligendammensis

Class: Cofactor biosynthesis. Proteins placed by automatic annotation (unreviewed entries).

Sub-pathway: 2-hydroxy-3-oxobutyl phosphate from D-ribulose 5-phosphate
Step 1 of 1: 3,4-dihydroxy-2-butanone-4-phosphate synthase (EC 4.1.99.12); GTP cyclohydrolase II (EC 3.5.4.25). Genes: ribBA (Poly21_11780, A0A5C6C4T9)
  D-ribulose 5-phosphate = (2S)-2-hydroxy-3-oxobutyl phosphate + formate + H(+) [RHEA:18457]
  GTP + 4 H2O = 2,5-diamino-6-hydroxy-4-(5-phosphoribosylamino)-pyrimidine + formate + 2 phosphate + 3 H(+) [RHEA:23704]

Sub-pathway: 5-amino-6-(D-ribitylamino)uracil from GTP
Step 2 of 4: diaminohydroxyphosphoribosylaminopyrimidine deaminase (EC 3.5.4.26); 5-amino-6-(5-phosphoribosylamino)uracil reductase (EC 1.1.1.193). Genes: ribD (Poly21_02930, A0A5C6C1Y2)
  2,5-diamino-6-hydroxy-4-(5-phosphoribosylamino)-pyrimidine + H2O + H(+) = 5-amino-6-(5-phospho-D-ribosylamino)uracil + NH4(+) [RHEA:21868]
  5-amino-6-(5-phospho-D-ribitylamino)uracil + NADP(+) = 5-amino-6-(5-phospho-D-ribosylamino)uracil + NADPH + H(+) [RHEA:17845]

Sub-pathway: riboflavin from 2-hydroxy-3-oxobutyl phosphate and 5-amino-6-(D-ribitylamino)uracil
Step 1 of 2: 6,7-dimethyl-8-ribityllumazine synthase (EC 2.5.1.78). Genes: ribH (Poly21_49520, A0A5C6BFT2)
  (2S)-2-hydroxy-3-oxobutyl phosphate + 5-amino-6-(D-ribitylamino)uracil = 6,7-dimethyl-8-(1-D-ribityl)lumazine + phosphate + 2 H2O + H(+) [RHEA:26152]
